One subsystem of EMBL GEMs Dethiosulfatarculus sandiegensis SPR, a genome-scale metabolic model of Dethiosulfatarculus sandiegensis SPR: 13 reactions and 19 genes.
The model file names no subsystems; reactions are grouped by the subsystem or pathway that their identifiers have in BiGG, VMH, KEGG or MetaCyc, so a group may be only a fragment of its pathway.

1. Aspartate kinase, EC 2.7.2.4
   L-Aspartate + ATP ⇌ 4-Phospho-L-aspartate + ADP  (cytosol)
   Genes: WP_044346847.1 or WP_044352297.1

2. Aspartate-semialdehyde dehydrogenase, EC 1.2.1.11
   L-Aspartate 4-semialdehyde + NADP+ + Phosphate ⇌ 4-Phospho-L-aspartate + H+ + NADPH  (cytosol)
   Genes: WP_044351197.1

3. L-allo-threonine dehydrogenase, EC 1.1.1.381
   L-Allo-threonine + NADP+ ⇌ L-2-Amino-3-oxobutanoate + H+ + NADPH  (cytosol)
   Genes: WP_052515201.1

4. Homoserine dehydrogenase (NADPH), EC 1.1.1.3
   L-Homoserine + NADP+ ⇌ L-Aspartate 4-semialdehyde + H+ + NADPH  (cytosol)
   Genes: WP_044352097.1

5. Dihydrodipicolinate synthase
   L-Aspartate 4-semialdehyde + Pyruvate → 2,3-Dihydrodipicolinate + H+ + 2 H2O  (cytosol)
   Genes: WP_044347379.1 or WP_044351588.1

6. Dihydrodipicolinate reductase (NADPH), EC 1.3.1.26
   2,3-Dihydrodipicolinate + H+ + NADPH → NADP+ + 2,3,4,5-Tetrahydrodipicolinate  (cytosol)
   Genes: WP_044351589.1

7. Tetrahydrodipicolinate succinylase, EC 2.3.1.117
   H2O + Succinyl-CoA + 2,3,4,5-Tetrahydrodipicolinate → CoA + N-Succinyl-2-L-amino-6-oxoheptanedioate  (cytosol)
   Genes: WP_044352733.1

8. Succinyldiaminopimelate transaminase, EC 2.6.1.17
   2-Oxoglutarate + N-Succinyl-LL-2,6-diaminoheptanedioate ⇌ L-Glutamate + N-Succinyl-2-L-amino-6-oxoheptanedioate  (cytosol)
   Genes: WP_044351590.1 or WP_044352546.1 or WP_052515352.1

9. Homoserine kinase, EC 2.7.1.39
   ATP + L-Homoserine → ADP + H+ + O-Phospho-L-homoserine  (cytosol)

10. Threonine synthase, EC 4.2.3.1
   H2O + O-Phospho-L-homoserine → Phosphate + L-Threonine  (cytosol)
   Genes: WP_044348662.1 or WP_044351512.1

11. Succinyl-diaminopimelate desuccinylase, EC 3.5.1.18
   H2O + N-Succinyl-LL-2,6-diaminoheptanedioate → LL-2,6-Diaminoheptanedioate + Succinate  (cytosol)
   Genes: WP_044348665.1 or WP_044349629.1

12. Diaminopimelate epimerase, EC 5.1.1.7
   LL-2,6-Diaminoheptanedioate ⇌ Meso-2,6-Diaminoheptanedioate  (cytosol)
   Genes: WP_044351587.1

13. Diaminopimelate decarboxylase, EC 4.1.1.20
   Meso-2,6-Diaminoheptanedioate + H+ → CO2 + L-Lysine  (cytosol)
   Genes: WP_044351585.1 or WP_044351703.1

Genes: WP_044351197.1, WP_044346847.1, WP_044352297.1, WP_052515201.1, WP_044351585.1, WP_044351703.1, WP_044351587.1, WP_044351589.1, WP_044347379.1, WP_044351588.1, WP_044352097.1, WP_044348665.1, WP_044349629.1, WP_044351590.1, WP_044352546.1, WP_052515352.1, WP_044352733.1, WP_044348662.1, WP_044351512.1

Subsystem: Threonine and Lysine Metabolism